Glycosaminoglycan biosynthesis - chondroitin sulfate / dermatan sulfate - Cyprinodon variegatus (sheepshead minnow)
KEGG pathway cvg00532
Organism: Cyprinodon variegatus (sheepshead minnow) (Eukaryotes > Animals > Fishes > other Teleostei)
Genes are placed on KEGG's reference pathway by orthology. The organism may not use every step.
Class: Metabolism > Glycan biosynthesis and metabolism

Glycosaminoglycans (GAGs) are linear polysaccharide chains consisting of repeating disaccharide units and form proteglycans by covalently attaching to their core proteins. Chondroitin sulfate (CS) is a glycosaminoglycan with the disaccharide unit of beta-D-galactosamine (GalNAc) and beta-D-glucuronic acid (GlcA), and often modified with ester-linked sulfate at certain positions. Dermatan sulfate (DS) is a modified form of CS, in which a portion of D-glucuronate residues is epimerized to L-iduronates (IdoA). CS and DS are linked to serine residues in core proteins via a linkage tetrasaccharide formed by the transfer of xylose and three more residues. The assembly process of CS is initiated by transferring GalNAc residue to the linkage tetrasaccharide. The polymerization is catalyzed by bifunctional enzymes (chondroitin synthases) possessing both beta 1,3 glucuronosyltransferase and beta 1,4 N-acetylgalactosaminyltransferase activities. Chondroitin polymerization also requires the action of the chondroitin polymerizing factor. There are various O-sulfation patterns in CS and DS, where 4-O sulfation and 6-O sulfation of GalNAc and 2-O-sulfation of the uronic acids (GlcA / IdoA) are mainly found.

## Glycosaminoglycan biosynthesis, linkage tetrasaccharide (module M00057, complete in this genome)
(1) [Protein]-L-serine => (Xyl)1 (Ser)1. UDP-D-xylose + [Protein]-L-serine <=> UDP + G00154 (R05925, EC 2.4.2.26). Catalysed by protein xylosyltransferase: 107091768, xylt1 (107089096), xylt2 (107087449).
(2) (Xyl)1 (Ser)1 => (Gal)1 (Xyl)1 (Ser)1. UDP-D-galactose + G00154 <=> UDP + G00155 (R05926, EC 2.4.1.133). Catalysed by xylosylprotein 4-beta-galactosyltransferase: b4galt7 (107087474).
(3) (Gal)1 (Xyl)1 (Ser)1 => (Gal)2 (Xyl)1 (Ser)1. UDP-D-galactose + G00155 <=> UDP + G00156 (R05927, EC 2.4.1.134). Catalysed by galactosylxylosylprotein 3-beta-galactosyltransferase: b3galt6 (107101435).
(4) (Gal)2 (Xyl)1 (Ser)1 => (Gal)2 (GlcA)1 (Xyl)1 (Ser)1. UDP-D-glucuronate + G00156 <=> UDP + G00157 (R05928, EC 2.4.1.135). Catalysed by galactosylgalactosylxylosylprotein 3-beta-glucuronosyltransferase 3: b3gat3 (107098300).

## Glycosaminoglycan biosynthesis, chondroitin sulfate backbone (module M00058, complete in this genome)
(1) (Gal)2 (GlcA)1 (Xyl)1 (Ser)1 => (Gal)2 (GalNAc)1 (GlcA)1 (Xyl)1 (Ser)1. UDP-N-acetyl-D-galactosamine + G00157 <=> UDP + G00158 (R05929, EC 2.4.1.174). Catalysed by chondroitin sulfate N-acetylgalactosaminyltransferase 1/2: 107086272, csgalnact1a (107088980), csgalnact2 (107088483).
(2) (Gal)2 (GalNAc)1 (GlcA)1 (Xyl)1 (Ser)1 => (Gal)2 (GalNAc)1 (GlcA)2 (Xyl)1 (Ser)1. UDP-D-glucuronate + G00158 <=> UDP + G00159 (R05931, EC 2.4.1.226). Catalysed by chondroitin polymerizing factor: 107085089; chondroitin polymerizing factor 2: chpf2 (107085400); chondroitin sulfate synthase: chsy1 (107087049).
(3) (Gal)2 (GalNAc)1 (GlcA)2 (Xyl)1 (Ser)1 => (Gal)2 (GalNAc)2 (GlcA)2 (Xyl)1 (Ser)1. UDP-N-acetyl-D-galactosamine + G00159 <=> UDP + G00160 (R05932, EC 2.4.1.175). Catalysed by chondroitin polymerizing factor: 107085089; chondroitin sulfate synthase: chsy1.

## Further reactions
- Chondroitin <=> Dermatan (R04104, EC 5.1.3.19). Catalysed by chondroitin-glucuronate 5-epimerase: dse (107100262), dsel (107085460).

## Other genes on the map
- 107098674: carbohydrate sulfotransferase 12-like [K01017; EC 2.8.2.5]
- chst13 (107082140): carbohydrate sulfotransferase 11-like [K01017; EC 2.8.2.5]
- chst11 (107103498): carbohydrate sulfotransferase 11 [K01017; EC 2.8.2.5]
- 107091973: carbohydrate sulfotransferase 11-like [K01017; EC 2.8.2.5]
- 107083858: carbohydrate sulfotransferase 12-like [K04742; EC 2.8.2.5]
- 107098673: carbohydrate sulfotransferase 12-like [K04742; EC 2.8.2.5]
- 107098675: carbohydrate sulfotransferase 12-like [K04742; EC 2.8.2.5]
- 107087193: carbohydrate sulfotransferase 12-like [K04742; EC 2.8.2.5]
- chst12 (107086437): carbohydrate sulfotransferase 12 [K04742; EC 2.8.2.5]
- chst3b (107090008): carbohydrate sulfotransferase 3-like isoform X1 [K01020; EC 2.8.2.17]
- 107105112: carbohydrate sulfotransferase 3-like [K01020; EC 2.8.2.17]
- chst3a (107098050): carbohydrate sulfotransferase 3-like isoform X1 [K01020; EC 2.8.2.17]
- chst7 (107095394): carbohydrate sulfotransferase 7 [K04743; EC 2.8.2.17]
- chst15a (107090219): carbohydrate sulfotransferase 15 [K08106; EC 2.8.2.33]
- 107091341: carbohydrate sulfotransferase 15-like [K08106; EC 2.8.2.33]
- usta (107086025): uronyl 2-sulfotransferase isoform X1 [K03193; EC 2.8.2.-]
- chst14 (107091552): carbohydrate sulfotransferase 14 [K08105; EC 2.8.2.35]

## Compounds on the reference map, across all species
3'-Phosphoadenylyl sulfate; Adenosine 3',5'-bisphosphate; Chondroitin; Dermatan; [Protein]-L-serine; (Xyl)1 (Ser)1; (Gal)1 (Xyl)1 (Ser)1; (Gal)2 (Xyl)1 (Ser)1; (Gal)2 (GlcA)1 (Xyl)1 (Ser)1; (Gal)2 (GalNAc)1 (GlcA)1 (Xyl)1 (Ser)1; (Gal)2 (GalNAc)1 (GlcA)2 (Xyl)1 (Ser)1; (Gal)2 (GalNAc)2 (GlcA)2 (Xyl)1 (Ser)1

## Modules complete in this genome
- Glycosaminoglycan biosynthesis, linkage tetrasaccharide (M00057)
- Glycosaminoglycan biosynthesis, chondroitin sulfate backbone (M00058)

## Related pathways
- Glycosaminoglycan degradation
